# Biosynthesis of siderophore group nonribosomal peptides - Burkholderia metallica
KEGG pathway bmec01053
Organism: Burkholderia metallica (Prokaryotes > Bacteria > Betaproteobacteria > Burkholderia)
Derived from the reference map by orthology, which does not show that the pathway is active here.
Class: Metabolism > Metabolism of terpenoids and polyketides

[Reactions]
  Chorismate <=> Isochorismate (R01717, EC 5.4.4.2). Catalysed by isochorismate synthase: WJ16_09010.
  Isochorismate => (2S,3S)-2,3-Dihydro-2,3-dihydroxybenzoate. Isochorismate + H2O <=> (2S,3S)-2,3-Dihydro-2,3-dihydroxybenzoate + Pyruvate (R03037, EC 3.3.2.1). Catalysed by bifunctional isochorismate lyase / aryl carrier protein: WJ16_09000.
  (2S,3S)-2,3-Dihydro-2,3-dihydroxybenzoate => 2,3-Dihydroxybenzoate. (2S,3S)-2,3-Dihydro-2,3-dihydroxybenzoate + NAD+ <=> 2,3-Dihydroxybenzoate + NADH + H+ (R01505, EC 1.3.1.28). Catalysed by 2,3-dihydro-2,3-dihydroxybenzoate dehydrogenase: WJ16_08985.
  2,3-Dihydroxybenzoate => Enterochelin. 6 ATP + 3 2,3-Dihydroxybenzoate + 3 L-Serine <=> Enterochelin + 6 AMP + 6 Diphosphate (R07644, EC 6.3.2.14). Catalysed by bifunctional isochorismate lyase / aryl carrier protein: WJ16_09000; 2,3-dihydroxybenzoate---[aryl-carrier protein] ligase: entE (WJ16_09005).

[Compounds on the reference map, across all species]
Citrate; 2,3-Dihydroxybenzoate; 3,4-Dihydroxybenzoate; Chorismate; Spermidine; Salicylate; Isochorismate; 3-Dehydroshikimate; (2S,3S)-2,3-Dihydro-2,3-dihydroxybenzoate; Enterochelin; Vibriobactin; Pyochelin; Yersiniabactin; Mycobactin S; Corynebactin; Myxochelin A; Myxochelin B; 3,4-Dihydroxybenzoyl-[aryl-carrier protein]; (3,4-Dihydroxybenzoyl)adenylate; N-Citryl-spermidine; N1-(3,4-Dihydroxybenzoyl)-N8-citryl spermidine; N8,N'8-Citryl-bis(spermidine); N1-(3,4-Dihydroxybenzoyl)-N8,N'8-citryl-bis(spermidine); Petrobactin

[Related pathways]
  Phenylalanine, tyrosine and tryptophan biosynthesis
